One subsystem of EMBL GEMs Chitinilyticum aquatile DSM 21506, a genome-scale metabolic model of Chitinilyticum aquatile DSM 21506: 4 reactions and 2 genes.
The model file names no subsystems; reactions are grouped by the subsystem or pathway that their identifiers have in BiGG, VMH, KEGG or MetaCyc, so a group may be only a fragment of its pathway.

1. Dihydrodipicolinate reductase (NADH) reversible, EC 1.3.1.26
   2,3-Dihydrodipicolinate + H+ + NADH <=> NAD+ + 2,3,4,5-Tetrahydrodipicolinate  (cytosol)
   Genes: WP_051278917.1

2. L-2,3,4,5-tetrahydrodipicolinate N2-acetyltransferase, EC 2.3.1.89
   Acetyl-CoA + H2O + 2,3,4,5-Tetrahydrodipicolinate => CoA + N-Acetyl-L-2-amino-6-oxopimelate  (cytosol)

3. E N-acetyl-L,L-diaminopimelate aminotransferase, EC 2.6.1.-
   L-Glutamate + N-Acetyl-L-2-amino-6-oxopimelate <=> 2-Oxoglutarate + N6-Acetyl-LL-2,6-diaminoheptanedioate  (cytosol)
   Genes: WP_028451730.1

4. N-acetyl-L,L-diaminopimelate deacetylase, EC 3.5.1.47
   H2O + N6-Acetyl-LL-2,6-diaminoheptanedioate <=> LL-2,6-Diaminoheptanedioate + Acetate  (cytosol)

Subsystem: Lysine biosynthesis